Polypeptide chain elongation in Chryseobacterium taklimakanense

Class: Protein biosynthesis. Proteins placed by automatic annotation (unreviewed entries).

Other members. Genes: efp (SAMEA4412677_01058, A0A239X6F5)
